Malonyl-CoA biosynthesis in Sesamum indicum

Class: Lipid metabolism. Proteins placed by automatic annotation (unreviewed entries).

Sub-pathway: malonyl-CoA from acetyl-CoA
Step 1 of 1: biotin carboxylase (EC 6.3.4.14). Genes: LOC105156122 (A0A6I9SMW7)
  N(6)-biotinyl-L-lysyl-[protein] + hydrogencarbonate + ATP = N(6)-carboxybiotinyl-L-lysyl-[protein] + ADP + phosphate + H(+) [RHEA:13501]
Step 1 of 1: biotin carboxylase (EC 6.3.4.14); acetyl-CoA carboxylase (EC 6.4.1.2). Genes: LOC105165943 (A0A6I9TEE1)
  N(6)-biotinyl-L-lysyl-[protein] + hydrogencarbonate + ATP = N(6)-carboxybiotinyl-L-lysyl-[protein] + ADP + phosphate + H(+) [RHEA:13501]
  hydrogencarbonate + acetyl-CoA + ATP = malonyl-CoA + ADP + phosphate + H(+) [RHEA:11308]
Step 1 of 1: acetyl-CoA carboxytransferase (EC 2.1.3.15). Genes: accD (SIC0594, G9IB71), LOC105161564 (A0A6I9TAE5), LOC105174533 (A0A6I9UAV9), LOC105172253 (A0A8M8UY79)
  N(6)-carboxybiotinyl-L-lysyl-[protein] + acetyl-CoA = N(6)-biotinyl-L-lysyl-[protein] + malonyl-CoA [RHEA:54728]
